Organism: Penicillium roqueforti FM164. Proteins placed by automatic annotation (unreviewed entries).

Sub-pathway: S-methyl-5-thio-alpha-D-ribose 1-phosphate from S-methyl-5'-thioadenosine (phosphorylase route)
Step 1 of 1: S-methyl-5'-thioadenosine phosphorylase (EC 2.4.2.28). Genes: PROQFM164_S04g000115 (W6QM08)
  S-methyl-5'-thioadenosine + phosphate = 5-(methylsulfanyl)-alpha-D-ribose 1-phosphate + adenine [RHEA:11852]

Sub-pathway: L-methionine from S-methyl-5-thio-alpha-D-ribose 1-phosphate
Step 1 of 6: S-methyl-5-thioribose-1-phosphate isomerase (EC 5.3.1.23). Genes: mri1 (PROQFM164_S03g001676, W6QL75)
  5-(methylsulfanyl)-alpha-D-ribose 1-phosphate = 5-(methylsulfanyl)-D-ribulose 1-phosphate [RHEA:19989]
Step 2 of 6: methylthioribulose 1-phosphate dehydratase (EC 4.2.1.109). Genes: mde1 (PROQFM164_S07g000267, W6QM48)
  5-(methylsulfanyl)-D-ribulose 1-phosphate = 5-methylsulfanyl-2,3-dioxopentyl phosphate + H2O [RHEA:15549]
Step 5 of 6: acireductone dioxygenase (Ni(2+)-requiring) (EC 1.13.11.53); acireductone dioxygenase (Fe(2+)-requiring) (EC 1.13.11.54). Genes: ADI1 (PROQFM164_S06g000444, W6R6M8)
  1,2-dihydroxy-5-(methylsulfanyl)pent-1-en-3-one + O2 = 3-(methylsulfanyl)propanoate + CO + formate + 2 H(+) [RHEA:14161]
  1,2-dihydroxy-5-(methylsulfanyl)pent-1-en-3-one + O2 = 4-methylsulfanyl-2-oxobutanoate + formate + 2 H(+) [RHEA:24504]

Pathway: L-methionine biosynthesis via salvage pathway (amino-acid biosynthesis) in Penicillium roqueforti FM164.
